UDP-N-acetyl-alpha-D-glucosamine biosynthesis in Leucothrix pacifica

Class: Nucleotide-sugar biosynthesis. Proteins placed by automatic annotation (unreviewed entries).

Sub-pathway: UDP-N-acetyl-alpha-D-glucosamine from N-acetyl-alpha-D-glucosamine 1-phosphate
Step 1 of 1: UDP-N-acetylglucosamine diphosphorylase (EC 2.7.7.23); glucosamine-1-phosphate N-acetyltransferase (EC 2.3.1.157). Genes: glmU (DKW60_02995, A0A317CUG7)
  N-acetyl-alpha-D-glucosamine 1-phosphate + UTP + H(+) = UDP-N-acetyl-alpha-D-glucosamine + diphosphate [RHEA:13509]
  alpha-D-glucosamine 1-phosphate + acetyl-CoA = N-acetyl-alpha-D-glucosamine 1-phosphate + CoA + H(+) [RHEA:13725]
